Organism: Arabidopsis thaliana
Source: MapMan bin assignment (PLAZA 5.0)

FtsH12-FtsHi subcomplex (4):
- AT3G02450 (cell division protein ftsH)
- EMB2083 (AAA-type ATPase family protein)
- EMB3144 (AAA-type ATPase family protein)
- FTSH12 (FTSH protease 12)

Regulatory component YCF2 (1):
- ycf2 (Ycf2)

Malate dehydrogenase component (1):
- MDH (malate dehydrogenase)

MapMan bin: Protein translocation > chloroplast > inner envelope TIC translocation system > AAA-ATPase motor complex
Identifier: 23.1.3.4
Parent bin: Protein translocation > chloroplast > inner envelope TIC translocation system
Child terms with annotated genes: Protein translocation > chloroplast > inner envelope TIC translocation system > AAA-ATPase motor complex > FtsH12-FtsHi subcomplex (4); Protein translocation > chloroplast > inner envelope TIC translocation system > AAA-ATPase motor complex > regulatory component YCF2 (1); Protein translocation > chloroplast > inner envelope TIC translocation system > AAA-ATPase motor complex > malate dehydrogenase component (1)
